Chromobacterium paludis 257-1
=============================

Carbohydrate-active enzymes of this genome, by CAZy family (locus or protein name [GenBank protein]).
Taxonomy ID: 2605945
Lineage: cellular organisms; Bacteria; Pseudomonadati; Pseudomonadota; Betaproteobacteria; Neisseriales; Chromobacteriaceae; Chromobacterium
Glycoside Hydrolases (GH) in 24 proteins; GlycosylTransferases (GT) in 28 proteins; Carbohydrate Esterases (CE) in 3 proteins; Carbohydrate-Binding Modules (CBM) in 11 proteins

GH3 (2): FYK34_05280 (NagZ) [QEL57806.1]; FYK34_17155 (NagZ) [QEL57163.1]
GH8 (1): FYK34_05625 (BcsZ) [QEL55082.1]
GH9 (1): FYK34_08520 [QEL55611.1]
GH13 (2): FYK34_08940 [QEL55685.1]; FYK34_10720 (TreC) [QEL55997.1]
GH15+CBM20 (1): FYK34_11870 [QEL57885.1]
GH18+CBM5+CBM5 (1): FYK34_02460 [QEL54512.1]
GH20 (1): FYK34_02690 [QEL54552.1]
GH23 (2): FYK34_15835 [QEL57929.1]; FYK34_07430 [QEL55405.1]
GH23+CBM50+CBM50+CBM50 (1): FYK34_01705 [QEL54381.1]
GH24 (2): FYK34_08035 [QEL55519.1]; FYK34_10620 [QEL55978.1]
GH73 (2): FYK34_08450 (FlgJ) [QEL55597.1]; FYK34_09155 [QEL55719.1]
GH102 (1): FYK34_13245 [QEL56457.1]
GH103 (1): FYK34_03180 (MltB) [QEL57784.1]
GHnc (2): FYK34_18370 [QEL57392.1]; FYK34_13075 (MltG) [QEL56424.1]
GT1 (1): FYK34_17120 [QEL57156.1]
GT2 (6): FYK34_14915 [QEL56758.1]; FYK34_15195 [QEL56811.1]; FYK34_14920 [QEL56759.1]; FYK34_01415 [QEL54329.1]; FYK34_05615 (BcsA) [QEL57808.1]; FYK34_20115 [QEL57704.1]
GT4 (6): FYK34_19640 [QEL57625.1]; FYK34_19635 [QEL57624.1]; FYK34_19645 [QEL57626.1]; FYK34_14910 [QEL56757.1]; FYK34_14660 [QEL56713.1]; FYK34_14895 (fragment) [QEL56754.1]
GT4+GT2 (1): FYK34_14110 [QEL56619.1]
GT9 (3): FYK34_17285 (WaaC) [QEL57188.1]; FYK34_14925 (RfaQ) [QEL56760.1]; FYK34_08140 (WaaF) [QEL55540.1]
GT19 (1): FYK34_06405 (LpxB) [QEL55223.1]
GT28 (1): FYK34_18570 (MurG) [QEL57430.1]
GT30 (1): FYK34_17290 [QEL57189.1]
GT51 (3): FYK34_14845 [QEL56746.1]; FYK34_06490 (PbpC) [QEL57822.1]; FYK34_12415 (MtgA) [QEL56302.1]
GT83 (1): FYK34_15180 [QEL56808.1]
GT104 (1): FYK34_02280 (EarP) [QEL54478.1]
GT119 (2): FYK34_18565 (FtsW) [QEL57429.1]; FYK34_18485 (RodA) [QEL57413.1]
CE2 (1): FYK34_02905 [QEL54586.1]
CE9 (1): FYK34_15895 (NagA) [QEL56939.1]
CE11 (1): FYK34_18600 [QEL57436.1]
CBM5+GH18 (2): FYK34_10815 [QEL57873.1]; FYK34_19080 [QEL57957.1]
CBM5+GH19 (1): FYK34_04650 [QEL54904.1]
CBM12+GH18 (1): FYK34_08855 [QEL57849.1]
CBM50 (4): FYK34_18925 [QEL57500.1]; FYK34_07585 [QEL55436.1]; FYK34_12875 [QEL57895.1]; FYK34_11185 [QEL56081.1]